Organism: Blastococcus haudaquaticus. Proteins placed by automatic annotation (unreviewed entries).

Sub-pathway: pyridoxal 5'-phosphate from pyridoxine 5'-phosphate
Step 1 of 1: pyridoxal 5'-phosphate synthase (EC 1.4.3.5). Genes: pdxH (SAMN06272739_2865, A0A286GZJ9)
  pyridoxine 5'-phosphate + O2 = pyridoxal 5'-phosphate + H2O2 [RHEA:15149]
  pyridoxamine 5'-phosphate + O2 + H2O = pyridoxal 5'-phosphate + H2O2 + NH4(+) [RHEA:15817]

Pathway: pyridoxal 5'-phosphate salvage (cofactor metabolism) in Blastococcus haudaquaticus.
